Organism: Pyruvatibacter mobilis. Proteins placed by automatic annotation (unreviewed entries).

Sub-pathway: L-valine from pyruvate
Step 1 of 4: acetolactate synthase (EC 2.2.1.6). Genes: GTQ45_12625 (A0A845QDS8), ilvN (GTQ45_12620, A0A845QE41)
  2 pyruvate + H(+) = (2S)-2-acetolactate + CO2 [RHEA:25249]
Step 2 of 4: ketol-acid reductoisomerase (NADP(+)) (EC 1.1.1.86); ketol-acid reductoisomerase [NAD(P)(+)] (EC 1.1.1.383). Genes: ilvC (GTQ45_12615, A0A845QDR2)
  (2R)-2,3-dihydroxy-3-methylbutanoate + NADP(+) = (2S)-2-acetolactate + NADPH + H(+) [RHEA:22068]
  (2R,3R)-2,3-dihydroxy-3-methylpentanoate + NADP(+) = (S)-2-ethyl-2-hydroxy-3-oxobutanoate + NADPH + H(+) [RHEA:13493]
Step 3 of 4: dihydroxy-acid dehydratase (EC 4.2.1.9). Genes: ilvD (GTQ45_09365, A0A845QCC0)
  (2R,3R)-2,3-dihydroxy-3-methylpentanoate = (S)-3-methyl-2-oxopentanoate + H2O [RHEA:27694]
  (2R)-2,3-dihydroxy-3-methylbutanoate = 3-methyl-2-oxobutanoate + H2O [RHEA:24809]
Step 4 of 4: branched-chain-amino-acid transaminase (EC 2.6.1.42). Genes: ilvE (GTQ45_14905, A0A845QEC9)
  L-leucine + 2-oxoglutarate = 4-methyl-2-oxopentanoate + L-glutamate [RHEA:18321]
  L-valine + 2-oxoglutarate = 3-methyl-2-oxobutanoate + L-glutamate [RHEA:24813]
  L-isoleucine + 2-oxoglutarate = (S)-3-methyl-2-oxopentanoate + L-glutamate [RHEA:24801]

Pathway: L-valine biosynthesis (amino-acid biosynthesis) in Pyruvatibacter mobilis.
